EMBL GEMs Halanaerobium congolense WG6: Pentose phosphate pathway
Organism: Halanaerobium congolense WG6
11 reactions and 10 genes.
The model file names no subsystems; reactions are grouped by the subsystem or pathway that their identifiers have in BiGG, VMH, KEGG or MetaCyc, so a group may be only a fragment of its pathway.

1. 6-phosphogluconate dehydratase, EC 4.2.1.12
   6-Phospho-D-gluconate -> 2-Dehydro-3-deoxy-D-gluconate 6-phosphate + H2O  (cytosol)
   Genes: C7954_RS02935

2. 2-dehydro-3-deoxy-phosphogluconate aldolase, EC 4.1.2.55
   2-Dehydro-3-deoxy-D-gluconate 6-phosphate -> Glyceraldehyde 3-phosphate + Pyruvate  (cytosol)
   Genes: C7954_RS03305

3. Transketolase, EC 2.2.1.1
   Alpha-D-Ribose 5-phosphate + D-Xylulose 5-phosphate <-> Glyceraldehyde 3-phosphate + Sedoheptulose 7-phosphate  (cytosol)
   Genes: WP_089716946.1

4. Transketolase, EC 2.2.1.1
   D-Erythrose 4-phosphate + D-Xylulose 5-phosphate <-> D-Fructose 6-phosphate + Glyceraldehyde 3-phosphate  (cytosol)
   Genes: WP_089716946.1

5. Phosphofructokinase (s7p), EC 2.7.1.11
   ATP + Sedoheptulose 7-phosphate -> ADP + H+ + Sedoheptulose 1,7-bisphosphate  (cytosol)
   Genes: pfkA

6. Sedoheptulose 1,7-bisphosphate D-glyceraldehyde-3-phosphate-lyase, EC 4.1.2.13
   Sedoheptulose 1,7-bisphosphate <-> Dihydroxyacetone phosphate + D-Erythrose 4-phosphate  (cytosol)
   Genes: C7954_RS03835 or WP_089716725.1

7. Beta-D-Glucose-6-phosphate NADP+ 1-oxoreductase, EC 1.1.1.49
   NADP+ + Beta D glucose 6 phosphate -> 6-phospho-D-glucono-1,5-lactone + H+ + NADPH  (cytosol)

8. Glucose 6-phosphate dehydrogenase, EC 1.1.1.49
   D-Glucose 6-phosphate + NADP+ <-> 6-phospho-D-glucono-1,5-lactone + H+ + NADPH  (cytosol)
   Genes: zwf

9. Phosphogluconate dehydrogenase, EC 1.1.1.44
   6-Phospho-D-gluconate + NADP+ -> CO2 + NADPH + D-Ribulose 5-phosphate  (cytosol)
   Genes: WP_089716190.1

10. Ribulose 5-phosphate 3-epimerase, EC 5.1.3.1
   D-Ribulose 5-phosphate <-> D-Xylulose 5-phosphate  (cytosol)
   Genes: WP_089655662.1

11. Ribose-5-phosphate isomerase, EC 5.3.1.6
   Alpha-D-Ribose 5-phosphate <-> D-Ribulose 5-phosphate  (cytosol)
   Genes: rpiA

Genes: C7954_RS03305, C7954_RS02935, C7954_RS03835, WP_089716725.1, zwf, WP_089716190.1, pfkA, WP_089655662.1, rpiA, WP_089716946.1